A KEGG organism pathway
Organism: Thermosphaera aggregans (Prokaryotes > Archaea > Thermoproteota > Thermosphaera)
Projected from a reference pathway through KEGG orthologs, so not all of it need apply to this organism.

Reaction sequence 1
1. D-Fructose 6-phosphate <=> D-Mannose 6-phosphate. D-Mannose 6-phosphate <=> D-Fructose 6-phosphate (R00772, EC 5.3.1.8). Catalysed by glucose/mannose-6-phosphate isomerase: Tagg_0065.
2. D-Mannose 6-phosphate <=> D-Mannose 1-phosphate (R01818, EC 5.4.2.8). Catalysed by phosphomannomutase / phosphoglucomutase: Tagg_0185, Tagg_0458.
3. D-Mannose 1-phosphate => GDP-mannose. GTP + D-Mannose 1-phosphate <=> Diphosphate + GDP-mannose (R00885, EC 2.7.7.13). Catalysed by mannose-1-phosphate guanylyltransferase: Tagg_0457, Tagg_1199.

Further reactions
* D-Fructose 1,6-bisphosphate => D-Fructose 6-phosphate. D-Fructose 1,6-bisphosphate + H2O <=> D-Fructose 6-phosphate + Orthophosphate (R00762, EC 3.1.3.11). Catalysed by fructose 1,6-bisphosphate aldolase/phosphatase: Tagg_1241.
* D-Fructose 1,6-bisphosphate <=> D-Glyceraldehyde 3-phosphate. D-Fructose 1,6-bisphosphate <=> Glycerone phosphate + D-Glyceraldehyde 3-phosphate (R01068, EC 4.1.2.13). Catalysed by fructose 1,6-bisphosphate aldolase/phosphatase: Tagg_1241; fructose-bisphosphate aldolase, class I: Tagg_0554.
* D-Glyceraldehyde 3-phosphate <=> Glycerone phosphate (R01015, EC 5.3.1.1). Catalysed by triosephosphate isomerase (TIM): Tagg_1240.
* D-Fructose 1-phosphate <=> Glycerone phosphate + D-Glyceraldehyde (R02568, EC 4.1.2.13). Catalysed by fructose 1,6-bisphosphate aldolase/phosphatase: Tagg_1241; fructose-bisphosphate aldolase, class I: Tagg_0554.
* L-Fuculose 1-phosphate => (S)-Lactaldehyde + Glycerone phosphate. L-Fuculose 1-phosphate <=> Glycerone phosphate + (S)-Lactaldehyde (R02262, EC 4.1.2.17). Catalysed by L-fuculose-phosphate aldolase: Tagg_0528.

This pathway is Fructose and mannose metabolism - Thermosphaera aggregans.
KEGG pathway tag00051
Class: Metabolism > Carbohydrate metabolism

Modules complete in this genome
* GDP-Man biosynthesis, Fru-6P => GDP-Man (M01000)
